Pathway: Cysteine and methionine metabolism - Bartonella henselae Houston-1
KEGG pathway bhe00270
Organism: Bartonella henselae Houston-1 (Prokaryotes > Bacteria > Alphaproteobacteria > Bartonella)
Derived from the reference map by orthology, which does not show that the pathway is active here.
Class: Metabolism > Amino acid metabolism

Cysteine and methionine are sulfur-containing amino acids. Cysteine is synthesized from serine through different pathways in different organism groups. In bacteria and plants, cysteine is converted from serine (via acetylserine) by transfer of hydrogen sulfide. In animals, methionine-derived homocysteine is used as sulfur source and its condensation product with serine (cystathionine) is converted to cysteine. Cysteine is metabolized to pyruvate in multiple routes. Methionine is an essential amino acid, which animals cannot synthesize. In bacteria and plants, methionine is synthesized from aspartate. S-Adenosylmethionine (SAM), synthesized from methionine and ATP, is a methyl group donor in many important transfer reactions including DNA methylation for regulation of gene expression. SAM may also be used to regenerate methionine in the methionine salvage pathway.

Methionine degradation (module M00035, partly present)
1) L-Methionine => S-Adenosyl-L-methionine. Orthophosphate + Diphosphate + S-Adenosyl-L-methionine <=> ATP + L-Methionine + H2O (R00177, EC 2.5.1.6). Catalysed by S-adenosylmethionine synthetase: metK (BH02200).
2) S-Adenosyl-L-methionine => S-Adenosyl-L-homocysteine. Reaction R04858. No gene is listed for this step.
3) S-Adenosyl-L-homocysteine => L-Homocysteine. S-Adenosyl-L-homocysteine + H2O <=> Adenosine + L-Homocysteine (R00192, EC 3.13.2.1). Catalysed by adenosylhomocysteinase: ahcY (BH00310).
4) L-Serine + L-Homocysteine => L-Cystathionine. Reaction R01290. No gene is listed for this step.

Further reactions
* 5'-Methylthioadenosine => S-Methyl-5-thio-D-ribose 1-phosphate. 5'-Methylthioadenosine + Orthophosphate <=> Adenine + S-Methyl-5-thio-D-ribose 1-phosphate (R01402, EC 2.4.2.28). Catalysed by purine-nucleoside/S-methyl-5'-thioadenosine phosphorylase / adenosine deaminase: BH11820.
* L-Aspartate => 4-Phospho-L-aspartate. ATP + L-Aspartate <=> ADP + 4-Phospho-L-aspartate (R00480, EC 2.7.2.4). Catalysed by aspartate kinase: lysC (BH04030).
* 4-Phospho-L-aspartate => L-Aspartate 4-semialdehyde. L-Aspartate 4-semialdehyde + Orthophosphate + NADP+ <=> 4-Phospho-L-aspartate + NADPH + H+ (R02291, EC 1.2.1.11). Catalysed by aspartate-semialdehyde dehydrogenase: asd (BH12890).
* L-Aspartate 4-semialdehyde <=> L-Homoserine. L-Homoserine + NAD+ <=> L-Aspartate 4-semialdehyde + NADH + H+ (R01773, EC 1.1.1.3). Catalysed by homoserine dehydrogenase: metM (BH10030).
* L-Aspartate 4-semialdehyde <=> L-Homoserine. L-Homoserine + NADP+ <=> L-Aspartate 4-semialdehyde + NADPH + H+ (R01775, EC 1.1.1.3). Catalysed by homoserine dehydrogenase: metM.
* 2-Oxobutanoate <=> (S)-2-Aminobutanoate. (S)-2-Aminobutanoate + 2-Oxoglutarate <=> 2-Oxobutanoate + L-Glutamate (R10991, EC 2.6.1.42). Catalysed by branched-chain amino acid aminotransferase: ilvE (BH10010).
* (S)-2-Aminobutanoate => gamma-L-Glutamyl-L-2-aminobutyrate. ATP + L-Glutamate + (S)-2-Aminobutanoate <=> ADP + Orthophosphate + gamma-L-Glutamyl-L-2-aminobutyrate (R10993, EC 6.3.2.2). Catalysed by glutamate---cysteine ligase: gshA (BH03970).
* gamma-L-Glutamyl-L-2-aminobutyrate => Ophthalmate. ATP + gamma-L-Glutamyl-L-2-aminobutyrate + Glycine <=> ADP + Orthophosphate + Ophthalmate (R10994, EC 6.3.2.3). Catalysed by glutathione synthase: gshB (BH02420).
* 3-Sulfino-L-alanine => 3-Sulfinylpyruvate. 3-Sulfino-L-alanine + 2-Oxoglutarate <=> 3-Sulfinylpyruvate + L-Glutamate (R02619, EC 2.6.1.1). Catalysed by aspartate aminotransferase: aatA (BH11640).
* L-Cysteine <=> Mercaptopyruvate. L-Cysteine + 2-Oxoglutarate <=> Mercaptopyruvate + Glutamate (R00896, EC 2.6.1.1). Catalysed by aspartate aminotransferase: aatA.
* L-Cysteate <=> 3-Sulfopyruvate. L-Cysteate + 2-Oxoglutarate <=> 3-Sulfopyruvate + L-Glutamate (R02433, EC 2.6.1.1). Catalysed by aspartate aminotransferase: aatA.
* L-Serine => Dehydroalanine. L-Serine <=> Dehydroalanine + H2O (R00590, EC 4.3.1.17). Catalysed by L-serine dehydratase: sdaA (BH06140).
* O-Phospho-L-serine <=> 3-Phosphonooxypyruvate. O-Phospho-L-serine + 2-Oxoglutarate <=> 3-Phosphonooxypyruvate + L-Glutamate (R04173, EC 2.6.1.52). Catalysed by phosphoserine aminotransferase: serC (BH03780).
* (2R)-3-Sulfolactate <=> 3-Sulfopyruvate. (2R)-3-Sulfolactate + NAD+ <=> 3-Sulfopyruvate + NADH + H+ (R07136, EC 1.1.1.37). Catalysed by malate dehydrogenase: mdh (BH16570).

Compounds on the reference map, across all species
S-Adenosyl-L-methionine; S-Adenosyl-L-homocysteine; Pyruvate; L-Alanine; L-Aspartate; Glutathione; Sulfate; L-Serine; L-Methionine; Sulfite; L-Cysteine; 2-Oxobutanoate; L-Homocysteine; 5'-Methylthioadenosine; 3-Phospho-D-glycerate; L-Homoserine; Hydrogen sulfide; Methanethiol; L-Aspartate 4-semialdehyde; L-Cystine; L-Cysteate; 3-Sulfino-L-alanine; D-Cysteine; Mercaptopyruvate; O-Acetyl-L-serine; O-Phospho-L-serine; O-Acetyl-L-homoserine; O-Succinyl-L-homoserine; S-Adenosylmethioninamine; 4-Methylthio-2-oxobutanoic acid; 1-Aminocyclopropane-1-carboxylate; L-Homocystine; Thiocysteine; Dehydroalanine; L-Cystathionine; (S)-2-Aminobutanoate; L-Methionine S-oxide; 4-Phospho-L-aspartate; 5-Methylthio-D-ribose; N-Formylmethionine; 3-Phosphonooxypyruvate; S-Inosyl-L-homocysteine; S-Ribosyl-L-homocysteine; S-Methyl-5-thio-D-ribose 1-phosphate; S-Methyl-5-thio-D-ribulose 1-phosphate; Nicotianamine; Aminoacyl-L-methionine; S-Glutathionyl-L-cysteine; 3-Sulfinylpyruvate; 3-Sulfopyruvate; 3-Mercaptolactate; S-Sulfo-L-cysteine; Ethylene; 3-(Methylthio)propanoate; Sulfur dioxide; 1-Deoxy-D-xylulose 5-phosphate; HSO3-; (S)-3-Sulfolactate; (2R)-3-Sulfolactate; 1,2-Dihydroxy-5-(methylthio)pent-1-en-3-one; 2,3-Diketo-5-methylthiopentyl-1-phosphate; 2-Hydroxy-3-keto-5-methylthiopentenyl-1-phosphate; N-Acyl-L-homoserine lactone; 5'-S-Methyl-5'-thioinosine; gamma-L-Glutamyl-L-2-aminobutyrate; Ophthalmate; S-Methyl-1-thio-D-xylulose 5-phosphate

Related pathways
* Glycolysis / Gluconeogenesis; Alanine, aspartate and glutamate metabolism; Glycine, serine and threonine metabolism; Valine, leucine and isoleucine biosynthesis; Glutathione metabolism; Pyruvate metabolism; Propanoate metabolism; Pantothenate and CoA biosynthesis; Terpenoid backbone biosynthesis
